One subsystem of EMBL GEMs Limnohabitans planktonicus II D5, a genome-scale metabolic model of Limnohabitans planktonicus II D5: 3 reactions and 1 gene.
The model file names no subsystems; reactions are grouped by the subsystem or pathway that their identifiers have in BiGG, VMH, KEGG or MetaCyc, so a group may be only a fragment of its pathway.

reaction | equation | compartment | EC | gene rule | PMID
Dihydroxy acid dehydratase  2 3 dihydroxy 3 methylpentanoate | (R)-2,3-Dihydroxy-3-methylpentanoate -> H2O + R 2 Oxo 3 methylpentanoate | cytosol | - | WP_053169818.1 | -
Isoleucine dehydrogenase | H2O + L-Isoleucine + NAD+ <-> H+ + NADH + Ammonium + R 2 Oxo 3 methylpentanoate | cytosol | 1.4.1.20, 1.4.1.9 | - | -
5 deoxyribos 5 ylhomocysteinase | H2O + S-Ribosyl-L-homocysteine -> L-Homocysteine + D-Ribose | cytosol | 4.4.1.21 | - | -

Subsystem: Amino acids and related molecules